EMBL GEMs Bellilinea caldifistulae GOMI 1: Folate biosynthesis
Organism: Bellilinea caldifistulae GOMI 1
3 reactions and 2 genes.
The model file names no subsystems; reactions are grouped by the subsystem or pathway that their identifiers have in BiGG, VMH, KEGG or MetaCyc, so a group may be only a fragment of its pathway.

1. Dihydroneopterin aldolase (DHNPA_1)
   Dihydroneopterin → Glycolaldehyde + 2 Amino 4 hydroxy 6 hydroxymethyl 7 8 dihydropteridine  (cytosol)
   Genes: WP_082149123.1

2. Dihydropteroate synthase (DHPS)
   4-Aminobenzoate + 2 Amino 4 hydroxy 6 hydroxymethyl 7 8 dihydropteridine → Dihydropteroate + H2O  (cytosol)
   Genes: WP_061919398.1

3. PABB, EC 2.6.1.85
   Chorismate + Ammonium → 4-amino-4-deoxychorismate + H2O  (cytosol)

Genes: WP_082149123.1, WP_061919398.1